A KEGG organism pathway
Organism: Saccharibacillus brassicae (Prokaryotes > Bacteria > Bacilli > Saccharibacillus)
Genes are placed on KEGG's reference pathway by orthology. The organism may not use every step.

Reaction sequence 1
1. L-Aspartate => 4-Phospho-L-aspartate. ATP + L-Aspartate <=> ADP + 4-Phospho-L-aspartate (R00480, EC 2.7.2.4). Catalysed by aspartate kinase: FFV09_01260, dapG (FFV09_19840).
2. 4-Phospho-L-aspartate => L-Aspartate 4-semialdehyde. L-Aspartate 4-semialdehyde + Orthophosphate + NADP+ <=> 4-Phospho-L-aspartate + NADPH + H+ (R02291, EC 1.2.1.11). Catalysed by aspartate-semialdehyde dehydrogenase: FFV09_19835.
3. L-Aspartate 4-semialdehyde => (2S,4S)-4-Hydroxy-2,3,4,5-tetrahydrodipicolinate. L-Aspartate 4-semialdehyde + Pyruvate <=> (2S,4S)-4-Hydroxy-2,3,4,5-tetrahydrodipicolinate + H2O (R10147, EC 4.3.3.7). Catalysed by 4-hydroxy-tetrahydrodipicolinate synthase: dapA (FFV09_19845), dapA (FFV09_21195), FFV09_21860.
4. (2S,4S)-4-Hydroxy-2,3,4,5-tetrahydrodipicolinate => 2,3,4,5-Tetrahydrodipicolinate. 2,3,4,5-Tetrahydrodipicolinate + NAD+ + H2O <=> (2S,4S)-4-Hydroxy-2,3,4,5-tetrahydrodipicolinate + NADH + H+ (R04198, EC 1.17.1.8). Catalysed by 4-hydroxy-tetrahydrodipicolinate reductase: FFV09_00630. Alternatively: 2,3,4,5-Tetrahydrodipicolinate + NADP+ + H2O <=> (2S,4S)-4-Hydroxy-2,3,4,5-tetrahydrodipicolinate + NADPH + H+ (R04199, EC 1.17.1.8). Catalysed by 4-hydroxy-tetrahydrodipicolinate reductase: FFV09_00630.
5. 2,3,4,5-Tetrahydrodipicolinate <=> LL-2,6-Diaminoheptanedioate. LL-2,6-Diaminoheptanedioate + 2-Oxoglutarate <=> 2,3,4,5-Tetrahydrodipicolinate + L-Glutamate + H2O (R07613, EC 2.6.1.83). Catalysed by LL-diaminopimelate aminotransferase: FFV09_02715.
6. LL-2,6-Diaminoheptanedioate <=> meso-2,6-Diaminoheptanedioate (R02735, EC 5.1.1.7). Catalysed by diaminopimelate epimerase: FFV09_01985.
7. meso-2,6-Diaminoheptanedioate => L-Lysine. meso-2,6-Diaminoheptanedioate <=> L-Lysine + CO2 (R00451, EC 4.1.1.20). Catalysed by diaminopimelate decarboxylase: lysA (FFV09_01030).

Reaction sequence 2 (genes listed for only part of it)
1. L-Aspartate => 4-Phospho-L-aspartate. Reaction R00480 (FFV09_01260, dapG), as in step 1 of reaction sequence 1.
2. 4-Phospho-L-aspartate => L-Aspartate 4-semialdehyde. Reaction R02291 (FFV09_19835), as in step 2 of reaction sequence 1.
3. L-Aspartate 4-semialdehyde => (2S,4S)-4-Hydroxy-2,3,4,5-tetrahydrodipicolinate. Reaction R10147 (dapA, FFV09_21860), as in step 3 of reaction sequence 1.
4. (2S,4S)-4-Hydroxy-2,3,4,5-tetrahydrodipicolinate => 2,3,4,5-Tetrahydrodipicolinate. Reaction R04198 (FFV09_00630), as in step 4 of reaction sequence 1. Alternatively: Reaction R04199 (FFV09_00630), as in step 4 of reaction sequence 1.
5. 2,3,4,5-Tetrahydrodipicolinate => N-Succinyl-2-L-amino-6-oxoheptanedioate. Reaction R04365. No gene is listed for this step.
6. N-Succinyl-2-L-amino-6-oxoheptanedioate <=> N-Succinyl-LL-2,6-diaminoheptanedioate. N-Succinyl-LL-2,6-diaminoheptanedioate + 2-Oxoglutarate <=> N-Succinyl-2-L-amino-6-oxoheptanedioate + L-Glutamate (R04475, EC 2.6.1.17). Catalysed by acetylornithine/N-succinyldiaminopimelate aminotransferase: FFV09_08200.
7. N-Succinyl-LL-2,6-diaminoheptanedioate => LL-2,6-Diaminoheptanedioate. N-Succinyl-LL-2,6-diaminoheptanedioate + H2O <=> Succinate + LL-2,6-Diaminoheptanedioate (R02734, EC 3.5.1.18). Catalysed by succinyl-diaminopimelate desuccinylase: pepV (FFV09_18750).
8. LL-2,6-Diaminoheptanedioate <=> meso-2,6-Diaminoheptanedioate. Reaction R02735 (FFV09_01985), as in step 6 of reaction sequence 1.
9. meso-2,6-Diaminoheptanedioate => L-Lysine. Reaction R00451 (lysA), as in step 7 of reaction sequence 1.

Further reactions
  L-2-Amino-6-oxoheptanedioate <=> meso-2,6-Diaminoheptanedioate. meso-2,6-Diaminoheptanedioate + NADP+ + H2O <=> L-2-Amino-6-oxoheptanedioate + Ammonia + NADPH + H+ (R02755, EC 1.4.1.16). Catalysed by diaminopimelate dehydrogenase: FFV09_04320.
  meso-2,6-Diaminoheptanedioate => UDP-N-acetylmuramoyl-L-alanyl-gamma-D-glutamyl-meso-2,6-diaminopimelate. ATP + UDP-N-acetylmuramoyl-L-alanyl-D-glutamate + meso-2,6-Diaminoheptanedioate <=> ADP + Orthophosphate + UDP-N-acetylmuramoyl-L-alanyl-gamma-D-glutamyl-meso-2,6-diaminopimelate (R02788, EC 6.3.2.13). Catalysed by UDP-N-acetylmuramoyl-L-alanyl-D-glutamate--2,6-diaminopimelate ligase: FFV09_02800.
  UDP-N-acetylmuramoyl-L-alanyl-gamma-D-glutamyl-meso-2,6-diaminopimelate => UDP-N-acetylmuramoyl-L-alanyl-D-glutamyl-6-carboxy-L-lysyl-D-alanyl-D-alanine. ATP + UDP-N-acetylmuramoyl-L-alanyl-gamma-D-glutamyl-meso-2,6-diaminopimelate + D-Alanyl-D-alanine <=> ADP + Orthophosphate + UDP-N-acetylmuramoyl-L-alanyl-D-glutamyl-6-carboxy-L-lysyl-D-alanyl-D-alanine (R04617, EC 6.3.2.10). Catalysed by UDP-N-acetylmuramoyl-tripeptide--D-alanyl-D-alanine ligase: FFV09_02795.
  L-Homoserine <=> L-Aspartate 4-semialdehyde. L-Homoserine + NAD+ <=> L-Aspartate 4-semialdehyde + NADH + H+ (R01773, EC 1.1.1.3). Catalysed by homoserine dehydrogenase: FFV09_03945.
  L-Homoserine <=> L-Aspartate 4-semialdehyde. L-Homoserine + NADP+ <=> L-Aspartate 4-semialdehyde + NADPH + H+ (R01775, EC 1.1.1.3). Catalysed by homoserine dehydrogenase: FFV09_03945.

Name of this pathway: Lysine biosynthesis - Saccharibacillus brassicae
KEGG pathway saca00300
Class: Metabolism > Amino acid metabolism

Modules complete in this genome
  Lysine biosynthesis, DAP dehydrogenase pathway, aspartate => lysine (M00526)
  Lysine biosynthesis, DAP aminotransferase pathway, aspartate => lysine (M00527)
